Organism: Edwardsiella tarda FL6-60. Proteins placed by automatic annotation (unreviewed entries).

Sub-pathway: L-histidine from 5-phospho-alpha-D-ribose 1-diphosphate
Step 1 of 9: ATP phosphoribosyltransferase (EC 2.4.2.17). Genes: hisG (ETAF_2052, A0A0H3DUR2)
  1-(5-phospho-beta-D-ribosyl)-ATP + diphosphate = 5-phospho-alpha-D-ribose 1-diphosphate + ATP [RHEA:18473]
Step 3 of 9: phosphoribosyl-AMP cyclohydrolase (EC 3.5.4.19); phosphoribosyl-ATP diphosphatase (EC 3.6.1.31). Genes: hisI (ETAF_2059, A0A0H3DS13)
  1-(5-phospho-beta-D-ribosyl)-5'-AMP + H2O = 1-(5-phospho-beta-D-ribosyl)-5-[(5-phospho-beta-D-ribosylamino)methylideneamino]imidazole-4-carboxamide [RHEA:20049]
  1-(5-phospho-beta-D-ribosyl)-ATP + H2O = 1-(5-phospho-beta-D-ribosyl)-5'-AMP + diphosphate + H(+) [RHEA:22828]
Step 4 of 9: 1-(5-phosphoribosyl)-5-[(5-phosphoribosylamino)methylideneamino]imidazole-4-carboxamide isomerase (EC 5.3.1.16). Genes: hisA (ETAF_2057, A0A0H3DUR9)
  1-(5-phospho-beta-D-ribosyl)-5-[(5-phospho-beta-D-ribosylamino)methylideneamino]imidazole-4-carboxamide = 5-[(5-phospho-1-deoxy-D-ribulos-1-ylimino)methylamino]-1-(5-phospho-beta-D-ribosyl)imidazole-4-carboxamide [RHEA:15469]
Step 5 of 9: imidazole glycerol-phosphate synthase (EC 4.3.2.10). Genes: hisF (ETAF_2058, A0A0H3DW40)
  5-[(5-phospho-1-deoxy-D-ribulos-1-ylimino)methylamino]-1-(5-phospho-beta-D-ribosyl)imidazole-4-carboxamide + L-glutamine = D-erythro-1-(imidazol-4-yl)glycerol 3-phosphate + 5-amino-1-(5-phospho-beta-D-ribosyl)imidazole-4-carboxamide + L-glutamate + H(+) [RHEA:24793]
Step 5 of 9: imidazole glycerol-phosphate synthase (EC 4.3.2.10); glutaminase (EC 3.5.1.2). Genes: hisH (ETAF_2056, A0A0H3DU56)
  5-[(5-phospho-1-deoxy-D-ribulos-1-ylimino)methylamino]-1-(5-phospho-beta-D-ribosyl)imidazole-4-carboxamide + L-glutamine = D-erythro-1-(imidazol-4-yl)glycerol 3-phosphate + 5-amino-1-(5-phospho-beta-D-ribosyl)imidazole-4-carboxamide + L-glutamate + H(+) [RHEA:24793]
  L-glutamine + H2O = L-glutamate + NH4(+) [RHEA:15889]
Step 6 of 9: imidazoleglycerol-phosphate dehydratase (EC 4.2.1.19); histidinol-phosphatase (EC 3.1.3.15). Genes: hisB (ETAF_2055, A0A0H3DS45)
  D-erythro-1-(imidazol-4-yl)glycerol 3-phosphate = 3-(imidazol-4-yl)-2-oxopropyl phosphate + H2O [RHEA:11040]
  L-histidinol phosphate + H2O = L-histidinol + phosphate [RHEA:14465]
Step 7 of 9: histidinol-phosphate transaminase (EC 2.6.1.9). Genes: hisC (ETAF_2054, A0A0H3DS08)
  L-histidinol phosphate + 2-oxoglutarate = 3-(imidazol-4-yl)-2-oxopropyl phosphate + L-glutamate [RHEA:23744]
Step 9 of 9: histidinol dehydrogenase (EC 1.1.1.23). Genes: hisD (ETAF_2053, A0A0H3DW37)
  L-histidinol + 2 NAD(+) + H2O = L-histidine + 2 NADH + 3 H(+) [RHEA:20641]

Pathway: L-histidine biosynthesis (amino-acid biosynthesis) in Edwardsiella tarda FL6-60.
